Protein biosynthesis > ribosome biogenesis > rRNA biosynthesis > rRNA transcription > rDNA transcriptional regulator (MAS2)
Durio zibethinus, MapMan bin assignment (PLAZA 5.0)

Identifier: 17.1.1.1.3
Parent bin: Protein biosynthesis > ribosome biogenesis > rRNA biosynthesis > rRNA transcription

Genes assigned to this bin (1):
- Duzib177G1090
